# Starch and sucrose metabolism - Oceanihabitans sp. IOP_32
KEGG pathway oci00500
Organism: Oceanihabitans sp. IOP_32 (Prokaryotes > Bacteria > Bacteroidota > Oceanihabitans)
Projected from a reference pathway through KEGG orthologs, so not all of it need apply to this organism.
Only part of this genome's gene assignments is listed here.
Class: Metabolism > Carbohydrate metabolism

## Glycogen biosynthesis, glucose-1P => glycogen/starch (module M00854, complete in this genome)
(1) D-Glucose 1-phosphate => UDP-glucose. Reaction R00289.
(2) UDP-glucose => Amylose. Reaction R00292.
(3) From the substrate of step 1: D-Glucose 1-phosphate => ADP-glucose. ATP + D-Glucose 1-phosphate <=> Diphosphate + ADP-glucose (R00948, EC 2.7.7.27). Catalysed by glucose-1-phosphate adenylyltransferase: FEZ18_06775.
(4) ADP-glucose => Amylose. ADP-glucose + Amylose <=> ADP + Amylose (R02421, EC 2.4.1.21). Catalysed by starch synthase: FEZ18_07610.
(5) Amylose <=> Starch (R02110, EC 2.4.1.18). Catalysed by 1,4-alpha-glucan branching enzyme: glgB (FEZ18_06765).

## Further reactions
- D-Glucose 1-phosphate <=> D-Glucose 6-phosphate (R08639, EC 5.4.2.2). Catalysed by phosphoglucomutase: FEZ18_02585.
- D-Glucose => D-Glucose 6-phosphate. ATP + D-Glucose <=> ADP + D-Glucose 6-phosphate (R00299, EC 2.7.1.2). Catalysed by glucokinase: glk (FEZ18_01350).
- beta-D-Glucose 1-phosphate <=> D-Glucose 6-phosphate (R11310, EC 5.4.2.6). Catalysed by beta-phosphoglucomutase: pgmB (FEZ18_00395).
- D-Glucose 6-phosphate <=> D-Fructose 6-phosphate (R00771, EC 5.3.1.9). Catalysed by glucose-6-phosphate isomerase: FEZ18_07755.
- D-Glucose 1-phosphate + ADP-glucose => alpha-Maltose 1-phosphate. ADP-glucose + D-Glucose 1-phosphate <=> ADP + alpha-Maltose 1-phosphate (R11530, EC 2.4.1.342). Catalysed by alpha-maltose-1-phosphate synthase: glgA (FEZ18_06780).
- alpha-Maltose 1-phosphate => Amylose. alpha-Maltose 1-phosphate + Amylose(n) <=> Orthophosphate + Amylose(n+2) (R09994, EC 2.4.99.16). Catalysed by starch synthase (maltosyl-transferring): FEZ18_06770.
- Cellobiose => D-Glucose. Cellobiose + H2O <=> 2 D-Glucose (R00306, EC 3.2.1.21). Catalysed by beta-glucosidase: FEZ18_04360.
- Cellodextrin => Cellobiose + D-Glucose. Cellodextrin + (n-2) H2O <=> (n-2) D-Glucose + Cellobiose (R02887, EC 3.2.1.21). Catalysed by beta-glucosidase: FEZ18_04360.
- Starch <=> Dextrin + Maltose (R02112, EC 3.2.1.1). Catalysed by alpha-amylase: FEZ18_00365.
- Maltose => D-Glucose. Maltose + H2O <=> 2 D-Glucose (R00028, EC 3.2.1.20). Catalysed by alpha-glucosidase: FEZ18_06760.
- Maltose => D-Glucose + beta-D-Glucose 1-phosphate. Maltose + Orthophosphate <=> D-Glucose + beta-D-Glucose 1-phosphate (R01555, EC 2.4.1.8). Catalysed by maltose phosphorylase: FEZ18_00390.
- Maltodextrin => Maltose. Maltodextrin + H2O <=> Maltose (R11262, EC 3.2.1.1). Catalysed by alpha-amylase: FEZ18_00365.
- Sucrose => D-Glucose + D-Fructose. Sucrose + H2O <=> D-Fructose + D-Glucose (R00801, EC 3.2.1.20). Catalysed by alpha-glucosidase: FEZ18_06760.
- beta-D-Glucoside => D-Glucose. beta-D-Glucoside + H2O <=> D-Glucose + ROH (R03527, EC 3.2.1.21). Catalysed by beta-glucosidase: FEZ18_04360.

## Modules complete in this genome
- Glycogen biosynthesis, glucose-1P => glycogen/starch (M00854)
